Pathway: Integrated stress response (ISR) signaling pathway - Saccharomycodes ludwigii
KEGG pathway slud04156
Organism: Saccharomycodes ludwigii (Eukaryotes > Fungi > Ascomycetes > Saccharomycetes)
Derived from the reference map by orthology, which does not show that the pathway is active here.
Class: Cellular Processes > Cell growth and death

## Genes
- SCDLUD_004788: hypothetical protein [K09490; EC 5.6.1.10]
- SCDLUD_004598: hypothetical protein [K16196; EC 2.7.11.1]
- SCDLUD_000166: hypothetical protein [K08341]
- SCDLUD_001156: hypothetical protein [K04079]
- SCDLUD_000929: hypothetical protein [K22758]
- SCDLUD_005284: hypothetical protein [K23010; EC 3.4.24.-]
- SCDLUD_001593: hypothetical protein [K08675; EC 3.4.21.53]
- SCDLUD_004837: hypothetical protein [K03237]
- SCDLUD_001153: hypothetical protein [K03238]
- SCDLUD_003661: hypothetical protein [K03239]
- SCDLUD_000877: hypothetical protein [K03754]
- SCDLUD_000513: hypothetical protein [K03680]
- SCDLUD_001891: hypothetical protein [K03240]
- SCDLUD_001052: hypothetical protein [K06269; EC 3.1.3.16]
- SCDLUD_001381: hypothetical protein [K06269; EC 3.1.3.16]
- SCDLUD_003326: hypothetical protein [K06269; EC 3.1.3.16]
- SCDLUD_003386: hypothetical protein [K04043]
- SCDLUD_005250: hypothetical protein [K04043]
- SCDLUD_000911: hypothetical protein [K04077; EC 5.6.1.7]
- SCDLUD_000420: hypothetical protein [K07203; EC 2.7.11.1]
- SCDLUD_004740: hypothetical protein [K07204]
- SCDLUD_003428: hypothetical protein [K08266]
- SCDLUD_001658: hypothetical protein [K07232; EC 4.3.2.7]
